Cell cycle organisation > DNA replication > telomere replication > telomerase ribonucleoprotein complex > associated component POT
Trochodendron aralioides, MapMan bin assignment (PLAZA 5.0)

Identifier: 13.2.5.1.2
Parent bin: Cell cycle organisation > DNA replication > telomere replication > telomerase ribonucleoprotein complex

Genes assigned to this bin (2):
- TAR371G1103
- TAR636G2328
